Coenzyme metabolism > iron-sulfur cluster assembly machinery > plastidial SUF system
Citrus clementina, MapMan bin assignment (PLAZA 5.0)

Identifier: 7.11.1
Parent bin: Coenzyme metabolism > iron-sulfur cluster assembly machinery
Child terms with annotated genes: Coenzyme metabolism > iron-sulfur cluster assembly machinery > plastidial SUF system > assembly phase (7); Coenzyme metabolism > iron-sulfur cluster assembly machinery > plastidial SUF system > transfer phase (8)

Coenzyme metabolism > iron-sulfur cluster assembly machinery > plastidial SUF system > assembly phase (7):
LOC18044435, LOC18044637, LOC18047709, LOC18051124, LOC18051877, LOC18051918, LOC18054369

Coenzyme metabolism > iron-sulfur cluster assembly machinery > plastidial SUF system > transfer phase (8):
LOC18036158 LOC18037883 LOC18040147 LOC18041699 LOC18045183 LOC18049948 LOC18055773 LOC18055991
